Aminobenzoate degradation - Geovibrio thiophilus
KEGG pathway gtl00627
Organism: Geovibrio thiophilus (Prokaryotes > Bacteria > Deferribacterota > Geovibrio)
Derived from the reference map by orthology, which does not show that the pathway is active here.
Class: Metabolism > Xenobiotics biodegradation and metabolism

[Reactions]
  Benzoyl phosphate => Benzoate. Benzoyl phosphate + H2O <=> Benzoate + Orthophosphate (R01421, EC 3.6.1.7). Catalysed by acylphosphatase: EP073_02355.
  Phenol => 4-Hydroxybenzoate. 4-Hydroxybenzoate <=> Phenol + CO2 (R01238, EC 4.1.1.61). Catalysed by flavin prenyltransferase: EP073_07015.
